# Butanoate metabolism - Clavelina lepadiformis (light-bulb sea squirt)
KEGG pathway clep00650
Organism: Clavelina lepadiformis (light-bulb sea squirt) (Eukaryotes > Animals > other Chordates > Tunicates)
The steps and any description are KEGG's general ones. This genome's genes are matched to them by orthology.
Only part of this genome's gene assignments is listed here.
Class: Metabolism > Carbohydrate metabolism

GABA (gamma-Aminobutyrate) shunt (module M00027, partly present)
(1) L-Glutamate => 4-Aminobutanoate. L-Glutamate <=> 4-Aminobutanoate + CO2 (R00261, EC 4.1.1.15). Catalysed by glutamate decarboxylase: 143465272.
(2) 4-Aminobutanoate <=> Succinate semialdehyde. Reaction R01648 or R10178.
(3) Succinate semialdehyde => Succinate. Succinate semialdehyde + NAD+ + H2O <=> Succinate + NADH + H+ (R00713, EC 1.2.1.24). Catalysed by succinate-semialdehyde dehydrogenase: 143452203.

Further reactions
- (S)-3-Hydroxy-3-methylglutaryl-CoA => Acetoacetate + Acetyl-CoA. (S)-3-Hydroxy-3-methylglutaryl-CoA <=> Acetyl-CoA + Acetoacetate (R01360, EC 4.1.3.4). Catalysed by hydroxymethylglutaryl-CoA lyase: 143445558.
- Acetoacetate <=> (R)-3-Hydroxybutanoate. (R)-3-Hydroxybutanoate + NAD+ <=> Acetoacetate + NADH + H+ (R01361, EC 1.1.1.30). Catalysed by 3-hydroxybutyrate dehydrogenase: 143448370.
- Acetoacetate => Acetoacetyl-CoA. ATP + Acetoacetate + CoA <=> AMP + Diphosphate + Acetoacetyl-CoA (R01357, EC 6.2.1.16). Catalysed by acetoacetyl-CoA synthetase: 143462545.
- Butanoyl-CoA => Crotonoyl-CoA. Butanoyl-CoA + FAD <=> FADH2 + Crotonoyl-CoA (R01175, EC 1.3.8.1). Catalysed by butyryl-CoA dehydrogenase: 143465105.
- Crotonoyl-CoA <=> (S)-3-Hydroxybutanoyl-CoA. (S)-3-Hydroxybutanoyl-CoA <=> Crotonoyl-CoA + H2O (R03026, EC 4.2.1.17). Catalysed by enoyl-CoA hydratase: 143451497; enoyl-CoA hydratase / long-chain 3-hydroxyacyl-CoA dehydrogenase: 143450153.
- (S)-3-Hydroxybutanoyl-CoA <=> Acetoacetyl-CoA. (S)-3-Hydroxybutanoyl-CoA + NAD+ <=> Acetoacetyl-CoA + NADH + H+ (R01975, EC 1.1.1.35). Catalysed by 3-hydroxyacyl-CoA dehydrogenase: 143447912.
- 2-Oxoglutarate => 2-Hydroxyglutarate. 2-Hydroxyglutarate + FAD <=> 2-Oxoglutarate + FADH2 (R03534, EC 1.1.99.2). Catalysed by 2-hydroxyglutarate dehydrogenase: 143462964.
